A KEGG organism pathway
Organism: Methylobacterium brachiatum (Prokaryotes > Bacteria > Alphaproteobacteria > Methylobacterium)
Derived from the reference map by orthology, which does not show that the pathway is active here.
Only part of this genome's gene assignments is listed here.

Genes
  rplK (EBB05_23785): large subunit ribosomal protein L11 [K02867]
  EBB05_09435: 50S ribosomal protein L14 [K02874]
  rpmG (EBB05_18215): large subunit ribosomal protein L33 [K02913]
  EBB05_01850: 30S ribosomal protein S1 [K02945]

The pathway described above: Ribosome - Methylobacterium brachiatum
KEGG pathway mbrc03010
Class: Genetic Information Processing > Translation
